Inositol phosphate metabolism - Candidatus Koribacter versatilis
KEGG pathway aba00562
Organism: Candidatus Koribacter versatilis (Prokaryotes > Bacteria > Acidobacteriota > Korobacter)
Genes are placed on KEGG's reference pathway by orthology. The organism may not use every step.
Class: Metabolism > Carbohydrate metabolism

Reactions
1D-myo-Inositol 3-phosphate => myo-Inositol. 1D-myo-Inositol 3-phosphate + H2O <=> myo-Inositol + Orthophosphate (R01187, EC 3.1.3.25). Catalysed by myo-inositol-1(or 4)-monophosphatase: Acid345_2060.
1-Phosphatidyl-D-myo-inositol => Inositol 1-phosphate. 1-Phosphatidyl-D-myo-inositol + H2O <=> Inositol 1-phosphate + 1,2-Diacyl-sn-glycerol (R03332, EC 3.1.4.3). Catalysed by phospholipase C: Acid345_0731, Acid345_4181, Acid345_3848.
Inositol 1-phosphate => myo-Inositol. Inositol 1-phosphate + H2O <=> myo-Inositol + Orthophosphate (R01185, EC 3.1.3.25). Catalysed by myo-inositol-1(or 4)-monophosphatase: Acid345_2060.
3-Oxopropanoate => Acetyl-CoA. 3-Oxopropanoate + CoA + NAD+ <=> Acetyl-CoA + CO2 + NADH + H+ (R00705, EC 1.2.1.18, 1.2.1.27). Catalysed by malonate-semialdehyde dehydrogenase (acetylating) / methylmalonate-semialdehyde dehydrogenase: Acid345_1533.
3-Oxopropanoate => Acetyl-CoA. 3-Oxopropanoate + CoA + NADP+ <=> Acetyl-CoA + CO2 + NADPH + H+ (R00706, EC 1.2.1.18). Catalysed by malonate-semialdehyde dehydrogenase (acetylating) / methylmalonate-semialdehyde dehydrogenase: Acid345_1533.
Glycerone phosphate => D-Glyceraldehyde 3-phosphate. D-Glyceraldehyde 3-phosphate <=> Glycerone phosphate (R01015, EC 5.3.1.1). Catalysed by triosephosphate isomerase (TIM): Acid345_2544.
myo-Inositol 4-phosphate => myo-Inositol. myo-Inositol 4-phosphate + H2O <=> myo-Inositol + Orthophosphate (R01186, EC 3.1.3.25). Catalysed by myo-inositol-1(or 4)-monophosphatase: Acid345_2060.
D-Glucose 6-phosphate <=> 1D-myo-Inositol 3-phosphate (R07324, EC 5.5.1.4). Catalysed by myo-inositol-1-phosphate synthase: Acid345_2392.

Other genes on the map
Acid345_1617: phosphoesterase [K21302; EC 3.1.3.64]
Acid345_1816: phosphoesterase [K21302; EC 3.1.3.64]
Acid345_4097: phosphoesterase [K21302; EC 3.1.3.64]
Acid345_4401: phosphoesterase [K21302; EC 3.1.3.64]
